Cofactor and Prosthetic Group Biosynthesis in Fontimonas thermophila DSM 23609
Subsystem of EMBL GEMs Fontimonas thermophila DSM 23609, a genome-scale metabolic model of Fontimonas thermophila DSM 23609. It holds 130 reactions and 103 genes.
The model file names no subsystems; reactions are grouped by the subsystem or pathway that their identifiers have in BiGG, VMH, KEGG or MetaCyc, so a group may be only a fragment of its pathway.

reaction | equation | compartment | EC | gene rule | PMID
ADCS: 4-amino-4-deoxychorismate synthase | Chorismate + L-Glutamine => 4-amino-4-deoxychorismate + L-Glutamate | cytosol | 2.6.1.85 | WP_091531329.1 and WP_091533324.1 | -
ADCL: 4-aminobenzoate synthase | 4-amino-4-deoxychorismate => 4-Aminobenzoate + H+ + Pyruvate | cytosol | 4.1.3.38 | WP_091531332.1 or WP_091531906.1 | -
DHPS2: Dihydropteroate synthase | 4-Aminobenzoate + 6-hydroxymethyl-dihydropterin pyrophosphate => Dihydropteroate + Diphosphate | cytosol | 2.5.1.15 | WP_091531629.1 | -
DHFS: Dihydrofolate synthase | ATP + Dihydropteroate + L-Glutamate => ADP + 7,8-Dihydrofolate + H+ + Phosphate | cytosol | 6.3.2.17 | WP_091531087.1 | -
DHFR: Dihydrofolate reductase | 7,8-Dihydrofolate + H+ + NADPH <=> NADP+ + 5,6,7,8-Tetrahydrofolate | cytosol | 1.5.1.3 | WP_091532062.1 | -
DXPS: 1-deoxy-D-xylulose 5-phosphate synthase | Glyceraldehyde 3-phosphate + H+ + Pyruvate => CO2 + 1-deoxy-D-xylulose 5-phosphate | cytosol | 2.2.1.7 | WP_091532391.1 | -
DXPRIi: 1-deoxy-D-xylulose reductoisomerase | 1-deoxy-D-xylulose 5-phosphate + H+ + NADPH => 2-C-methyl-D-erythritol 4-phosphate + NADP+ | cytosol | 1.1.1.267 | WP_091530812.1 | -
MEPCT: 2-C-methyl-D-erythritol 4-phosphate cytidylyltransferase | 2-C-methyl-D-erythritol 4-phosphate + CTP + H+ => 4-(cytidine 5'-diphospho)-2-C-methyl-D-erythritol + Diphosphate | cytosol | 2.7.7.60 | WP_091530867.1 | -
CDPMEK: 4-(cytidine 5'-diphospho)-2-C-methyl-D-erythritol kinase | 4-(cytidine 5'-diphospho)-2-C-methyl-D-erythritol + ATP => 2-phospho-4-(cytidine 5'-diphospho)-2-C-methyl-D-erythritol + ADP + H+ | cytosol | 2.7.1.148 | WP_091532610.1 | -
MECDPS: 2-C-methyl-D-erythritol 2,4-cyclodiphosphate synthase | 2-phospho-4-(cytidine 5'-diphospho)-2-C-methyl-D-erythritol => 2-C-methyl-D-erythritol 2,4-cyclodiphosphate + CMP | cytosol | 4.6.1.12 | WP_091530871.1 | -
PDX5PS: Pyridoxine 5'-phosphate synthase | 1-deoxy-D-xylulose 5-phosphate + NAD+ + O-Phospho-4-hydroxy-L-threonine => CO2 + H+ + 2 H2O + NADH + Pyridoxine 5'-phosphate + Phosphate | cytosol | - | WP_091532460.1 and WP_091532516.1 | -
PDX5POi: Pyridoxine 5'-phosphate oxidase | O2 + Pyridoxine 5'-phosphate => Hydrogen peroxide + Pyridoxal 5'-phosphate | cytosol | 1.4.3.5 | WP_091534628.1 | -
ALATA_D2: D-alanine transaminase | D-Alanine + Pyridoxal 5'-phosphate => Pyridoxamine 5'-phosphate + Pyruvate | cytosol | - | WP_091532883.1 | -
PYAM5PO: Pyridoxamine 5'-phosphate oxidase | H2O + O2 + Pyridoxamine 5'-phosphate => Hydrogen peroxide + Ammonium + Pyridoxal 5'-phosphate | cytosol | 1.4.3.5 | WP_091534628.1 | -
ALATA_L2: Alanine transaminase | L-Alanine + Pyridoxal 5'-phosphate => Pyridoxamine 5'-phosphate + Pyruvate | cytosol | - | WP_091532883.1 | -
THZPSN: Thiazole phosphate synthesis | ATP + L-Cysteine + 1-deoxy-D-xylulose 5-phosphate + L-Tyrosine => 4-Methyl-5-(2-phosphoethyl)-thiazole + L-Alanine + AMP + CO2 + H+ + H2O + Diphosphate + 4-Hydroxy-benzyl alcohol | cytosol | - | WP_091532894.1 | -
TMPPP: Thiamine-phosphate diphosphorylase | 2-Methyl-4-amino-5-hydroxymethylpyrimidine diphosphate + 4-Methyl-5-(2-phosphoethyl)-thiazole + H+ => Diphosphate + Thiamin monophosphate | cytosol | 2.5.1.3 | WP_091534776.1 | -
TMPK: Thiamine-phosphate kinase | ATP + Thiamin monophosphate => ADP + Thiamine diphosphate | cytosol | 2.7.4.16 | WP_091532894.1 | -
TDP: Thiamin pyrophosphatase | H2O + Thiamine diphosphate => H+ + Phosphate + Thiamin monophosphate | cytosol | 3.6.1.15 | WP_091531288.1 | -
THZPSN3: Thiazole phosphate synthesis | ATP + Dehydroglycine + 1-deoxy-D-xylulose 5-phosphate + H+ + IscS with bound sulfur + NADPH => 4-Methyl-5-(2-phosphoethyl)-thiazole + AMP + CO2 + 2 H2O + IscS sulfur acceptor protein + NADP+ + Diphosphate | cytosol | - | - | -
ICYSDS: ISC Cysteine desulfuration | L-Cysteine + IscS sulfur acceptor protein => L-Alanine + IscS with bound sulfur | cytosol | - | WP_091533971.1 or WP_091533974.1 | -
MOADSUx: MoaD sulfuration (nadh, assumed) | IscS with bound sulfur + MoaD Protein with bound AMP + NADH => AMP + IscS sulfur acceptor protein + MoaD Protein with thiocarboxylate + NAD+ | cytosol | - | - | -
MPTS: Molybdopterin synthase | Cyclic pyranopterin monophosphate + Cu2+ + 2 MoaD Protein with thiocarboxylate => 5 H+ + 2 MoaD Protein with carboxylate + Molybdopterin | cytosol | - | - | -
MPTSS: Molybdopterin synthase sulfurylase | ATP + H+ + MoaD Protein with carboxylate => MoaD Protein with bound AMP + Diphosphate | cytosol | - | WP_091532621.1 | -
MPTAT: Molybdopterin adenylyltransferase | ATP + H+ + Molybdopterin => Adenylated molybdopterin + Diphosphate | cytosol | 2.7.7.75 | WP_091530018.1 | -
BMOCOS: Bis-molybdenum cofactor synthase | Molybdenum cofactor + Adenylated molybdopterin => AMP + Bis-molybdenum cofactor + Cu2+ | cytosol | - | WP_091530015.1 | -
BMOGDS1: Bis-molybdopterin guanine dinucleotide synthase (single GDP) | Bis-molybdenum cofactor + GTP + H+ => Bis-molybdopterin mono-guanine dinucleotide + Diphosphate | cytosol | - | WP_091530026.1 | -
BMOGDS2: Bis-molybdopterin guanine dinucleotide synthase | Bis-molybdopterin mono-guanine dinucleotide + GTP + H+ => Bis-molybdopterin guanine dinucleotide + Diphosphate | cytosol | - | WP_091530026.1 | -
MOCOS: Molybdenum cofactor synthase | 2 H+ + Molybdate + Adenylated molybdopterin => AMP + Cu2+ + H2O + Molybdenum cofactor | cytosol | - | WP_091530015.1 | -
GLUCYS: Gamma-glutamylcysteine synthetase | ATP + L-Cysteine + L-Glutamate => ADP + Gamma-L-Glutamyl-L-cysteine + H+ + Phosphate | cytosol | 6.3.2.2 | - | -
GTHS: Glutathione synthetase | ATP + Gamma-L-Glutamyl-L-cysteine + Glycine => ADP + Reduced glutathione + H+ + Phosphate | cytosol | 6.3.2.3 | WP_091534033.1 | -
GTHOr: Glutathione oxidoreductase | Oxidized glutathione + H+ + NADPH <=> 2 Reduced glutathione + NADP+ | cytosol | 1.8.1.7 | - | -
GLUTRS: Glutamyl-tRNA synthetase | ATP + L-Glutamate + TRNA (Glu) => AMP + L-Glutamyl-tRNA(Glu) + Diphosphate | cytosol | 6.1.1.24 | WP_091531674.1 or WP_091532312.1 | -
GLUTRR: Glutamyl-tRNA reductase | L-Glutamyl-tRNA(Glu) + H+ + NADPH => L-Glutamate 1-semialdehyde + NADP+ + TRNA (Glu) | cytosol | 1.2.1.70 | WP_091532616.1 | -
G1SAT: Glutamate-1-semialdehyde aminotransferase | L-Glutamate 1-semialdehyde <=> 5-Amino-4-oxopentanoate | cytosol | 5.4.3.8 | WP_091534940.1 | -
PPBNGS: Porphobilinogen synthase | 2 5-Amino-4-oxopentanoate => H+ + 2 H2O + Porphobilinogen | cytosol | 4.2.1.24 | WP_091530289.1 | -
HMBS: Hydroxymethylbilane synthase | H2O + 4 Porphobilinogen => Hydroxymethylbilane + 4 Ammonium | cytosol | 4.3.1.8 | WP_091533716.1 | -
UPP3S: Uroporphyrinogen-III synthase | Hydroxymethylbilane => H2O + Uroporphyrinogen III | cytosol | 4.2.1.75 | WP_091533719.1 | -
UPP3MT: Uroporphyrinogen methyltransferase | 2 S-Adenosyl-L-methionine + Uroporphyrinogen III => 2 S-Adenosyl-L-homocysteine + Dihydrosirohydrochlorin + H+ | cytosol | 2.1.1.107 | WP_091532389.1 or WP_091533722.1 | -
SHCHD2: Sirohydrochlorin dehydrogenase (NAD) | Dihydrosirohydrochlorin + NAD+ => H+ + NADH + Sirohydrochlorin | cytosol | 1.3.1.76 | WP_091532389.1 | -
SHCHF: Sirohydrochlorin ferrochelatase | Fe2+ + Sirohydrochlorin => 3 H+ + Siroheme | cytosol | 4.99.1.4 | WP_091532389.1 | -
UPPDC1: Uroporphyrinogen decarboxylase (uroporphyrinogen III) | 4 H+ + Uroporphyrinogen III => 4 CO2 + Coproporphyrinogen III | cytosol | 4.1.1.37 | WP_091530327.1 | -
CPPPGO: Coproporphyrinogen oxidase (O2 required) | Coproporphyrinogen III + 2 H+ + O2 => 2 CO2 + 2 H2O + Protoporphyrinogen IX | cytosol | 1.3.3.3 | WP_091529783.1 | -
PPPGO: Protoporphyrinogen oxidase (aerobic) | 1.5 O2 + Protoporphyrinogen IX => 3 H2O + Protoporphyrin | cytosol | 1.3.3.4 | WP_091532619.1 or WP_091533544.1 | -
FCLT: Ferrochelatase | Fe2+ + Protoporphyrin => 2 H+ + Protoheme | cytosol | 4.99.1.1 | WP_091533224.1 | -
HEMEOS: Heme O synthase | Farnesyl diphosphate + H2O + Protoheme => Heme O + Diphosphate | cytosol | 2.5.1.- | WP_091534946.1 | -
CPPPGO2: Oxygen Independent coproporphyrinogen-III oxidase | 2 S-Adenosyl-L-methionine + Coproporphyrinogen III => 2 CO2 + 2 5'-Deoxyadenosine + 2 L-Methionine + Protoporphyrinogen IX | cytosol | 1.3.99.22 | WP_091529914.1 | -
5DOAN: 5'-deoxyadenosine nuclosidase | 5'-Deoxyadenosine + H2O => 5'-deoxyribose + Adenine | cytosol | - | - | -
OHPBAT: O-Phospho-4-hydroxy-L-threonine:2-oxoglutarate aminotransferase | L-Glutamate + 2-Oxo-3-hydroxy-4-phosphobutanoate <=> 2-Oxoglutarate + O-Phospho-4-hydroxy-L-threonine | cytosol | 2.6.1.52 | WP_091530987.1 | -
4HTHRS: 4-Hydroxy-L-threonine synthase | H2O + O-Phospho-4-hydroxy-L-threonine => 4-Hydroxy-L-threonine + Phosphate | cytosol | 4.2.3.1 | WP_091532833.1 | -
AMMQLT8: S-adenosylmethione:2-demthylmenaquinole methyltransferase (menaquinone 8) | 2-Demethylmenaquinol 8 + S-Adenosyl-L-methionine => S-Adenosyl-L-homocysteine + H+ + Menaquinol 8 | cytosol | 2.1.1.163 | WP_091533520.1 or WP_091534536.1 | -
AMPMS: 4-amino-2-methyl-5-phosphomethylpyrimidine synthetase | 5-amino-1-(5-phospho-D-ribosyl)imidazole + H2O => 4-Amino-2-methyl-5-phosphomethylpyrimidine + 2 Formate + 4 H+ | cytosol | - | WP_091533847.1 | -
PMPK: Phosphomethylpyrimidine kinase | 4-Amino-2-methyl-5-phosphomethylpyrimidine + ATP => 2-Methyl-4-amino-5-hydroxymethylpyrimidine diphosphate + ADP | cytosol | 2.7.4.7 | WP_091534774.1 or WP_091534776.1 | -
2MAHMP: 2-Methyl-4-amino-5-hydroxymethylpyrimidine diphosphatase | 2-Methyl-4-amino-5-hydroxymethylpyrimidine diphosphate + H2O => 4-Amino-2-methyl-5-phosphomethylpyrimidine + H+ + Phosphate | cytosol | - | WP_091531288.1 | -
AMPMS2: 4-amino-2-methyl-5-phosphomethylpyrimidine synthetase | 5-amino-1-(5-phospho-D-ribosyl)imidazole + H2O + NAD+ => 4-Amino-2-methyl-5-phosphomethylpyrimidine + 2 Formate + 3 H+ + NADH | cytosol | - | WP_091533847.1 | -
ASP1DC: Aspartate 1-decarboxylase | L-Aspartate + H+ => Beta-Alanine + CO2 | cytosol | 4.1.1.15 | WP_091530915.1 | -
PANTS: Pantothenate synthase | Beta-Alanine + ATP + (R)-Pantoate => AMP + H+ + (R)-Pantothenate + Diphosphate | cytosol | 6.3.2.1 | WP_091530912.1 | -
PNTK: Pantothenate kinase | ATP + (R)-Pantothenate => D-4'-Phosphopantothenate + ADP + H+ | cytosol | 2.7.1.33 | WP_091535338.1 | -
PPNCL2: Phosphopantothenate-cysteine ligase | D-4'-Phosphopantothenate + CTP + L-Cysteine => N-((R)-4-Phosphopantothenoyl)-L-cysteine + CMP + H+ + Diphosphate | cytosol | 6.3.2.5 | WP_091533584.1 | -
PPCDC: Phosphopantothenoylcysteine decarboxylase | N-((R)-4-Phosphopantothenoyl)-L-cysteine + H+ => CO2 + Pantetheine 4'-phosphate | cytosol | 4.1.1.36 | WP_091533584.1 | -
PTPATi: Pantetheine-phosphate adenylyltransferase | ATP + H+ + Pantetheine 4'-phosphate => Dephospho-CoA + Diphosphate | cytosol | 2.7.7.3 | WP_091535467.1 | -
DPCOAK: Dephospho-CoA kinase | ATP + Dephospho-CoA => ADP + CoA + H+ | cytosol | 2.7.1.24 | WP_091535005.1 | -
ASPO3: L-aspartate oxidase | L-Aspartate + Ubiquinone-8 => H+ + Iminoaspartate + Ubiquinol-8 | cytosol | - | WP_091534085.1 | -
QULNS: Quinolinate synthase | Dihydroxyacetone phosphate + Iminoaspartate => 2 H2O + Phosphate + Quinolinate | cytosol | 2.5.1.72 | WP_091532881.1 | -
NNDPR: Nicotinate-nucleotide diphosphorylase (carboxylating) | 2 H+ + 5-Phospho-alpha-D-ribose 1-diphosphate + Quinolinate => CO2 + Nicotinate D-ribonucleotide + Diphosphate | cytosol | 2.4.2.19 | WP_091532862.1 | -
ASPO5: L-aspartate oxidase | L-Aspartate + Fumarate => H+ + Iminoaspartate + Succinate | cytosol | 1.5.99 | WP_091534085.1 | -
ASPO6: L-aspartate oxidase | L-Aspartate + O2 => H+ + Hydrogen peroxide + Iminoaspartate | cytosol | 1.4.3.16 | WP_091534085.1 | -
BTS2: Biotin synthase (ala-L producing) | L-Cysteine + Dethiobiotin => L-Alanine + Biotin + 2 H+ | cytosol | - | WP_091534828.1 | -
BTS3r: Biotin synthase | Dethiobiotin + 2 Sulfur <=> Biotin + Hydrogen sulfide | cytosol | 2.8.1.6 | - | -
BTS4: Biotin synthase | S-Adenosyl-L-methionine + Dethiobiotin + Sulfur => Biotin + 5'-Deoxyadenosine + H+ + L-Methionine | cytosol | 2.8.1.6 | WP_091534828.1 | -
CPMPS: Cyclic pyranopterin monophosphate synthase | GTP + H2O => Cyclic pyranopterin monophosphate + Diphosphate | cytosol | 4.1.99.18 | - | -
DB4PS: 3,4-Dihydroxy-2-butanone-4-phosphate synthase | D-Ribulose 5-phosphate => 3,4-dihydroxy-2-butanone 4-phosphate + Formate + H+ | cytosol | 4.1.99.12 | WP_091532891.1 | -
RBFSa: Riboflavin synthase | 4-(1-D-Ribitylamino)-5-aminouracil + 3,4-dihydroxy-2-butanone 4-phosphate => 6,7-Dimethyl-8-(1-D-ribityl)lumazine + 2 H2O + Phosphate | cytosol | 2.5.1.78 | WP_091532893.1 | -
RBFSb: Riboflavin synthase | 2 6,7-Dimethyl-8-(1-D-ribityl)lumazine => 4-(1-D-Ribitylamino)-5-aminouracil + Riboflavin | cytosol | 2.5.1.9 | WP_091532889.1 | -
RBFK: Riboflavin kinase | ATP + Riboflavin => ADP + FMN + H+ | cytosol | 2.7.1.26 | WP_091535724.1 | -
FMNAT: FMN adenylyltransferase | ATP + FMN + H+ => FAD + Diphosphate | cytosol | 2.7.7.2 | WP_091535724.1 | -
FMNRx: FMN reductase | FMN + H+ + NADH => Reduced FMN + NAD+ | cytosol | 1.5.1.42 | WP_091533474.1 | -
DMPPS: 1-hydroxy-2-methyl-2-(E)-butenyl 4-diphosphate reductase (dmpp) | H+ + 1-hydroxy-2-methyl-2-(E)-butenyl 4-diphosphate + NADH => Dimethylallyl diphosphate + H2O + NAD+ | cytosol | 1.17.1.2 | WP_091531002.1 or WP_091535721.1 | -
DMATT: Dimethylallyltranstransferase | Dimethylallyl diphosphate + Isopentenyl diphosphate => Geranyl diphosphate + Diphosphate | cytosol | 2.5.1.1 | WP_091532393.1 | -
GRTT: Geranyltranstransferase | Geranyl diphosphate + Isopentenyl diphosphate => Farnesyl diphosphate + Diphosphate | cytosol | 2.5.1.10 | WP_091532393.1 | -
OCTDPS: Octaprenyl pyrophosphate synthase | Farnesyl diphosphate + 5 Isopentenyl diphosphate => All-trans-Octaprenyl diphosphate + 5 Diphosphate | cytosol | 2.5.1.90 | WP_091535995.1 | -
DHNAOT: 1,4-dihydroxy-2-naphthoate octaprenyltransferase | 1,4-Dihydroxy-2-naphthoate + All-trans-Octaprenyl diphosphate => 2-Demethylmenaquinone 8 + CO2 + H+ + Diphosphate | cytosol | - | - | -
AMMQT8_2: S-adenosylmethione:2-demethylmenaquinone methyltransferase | 2-Demethylmenaquinone 8 + S-Adenosyl-L-methionine => S-Adenosyl-L-homocysteine + H+ + Menaquinone 8 | cytosol | - | WP_091531425.1 or WP_091533520.1 | -
ASPO4: L-aspartate oxidase | L-Aspartate + Menaquinone 8 => H+ + Iminoaspartate + Menaquinol 8 | cytosol | - | WP_091534085.1 | -
HBZOPT: Hydroxybenzoate octaprenyltransferase | 4-Hydroxybenzoate + All-trans-Octaprenyl diphosphate => 3-Octaprenyl-4-hydroxybenzoate + Diphosphate | cytosol | 2.5.1.39 | WP_091534952.1 | -
OPHBDC: Octaprenyl-hydroxybenzoate decarboxylase | 3-Octaprenyl-4-hydroxybenzoate + H+ => 2-Octaprenylphenol + CO2 | cytosol | 4.1.1.98 | - | -
OPHHX: 2-Octaprenylphenol hydroxylase | 2-Octaprenylphenol + 0.5 O2 => 2-Octaprenyl-6-hydroxyphenol | cytosol | - | WP_091533644.1 | -
UDCPDPS: Undecaprenyl diphosphate synthase | Farnesyl diphosphate + 8 Isopentenyl diphosphate => 8 Diphosphate + Undecaprenyl diphosphate | cytosol | 2.5.1, 2.5.1.31, 2.5.1. | WP_091531842.1 | -
E4PD: Erythrose 4-phosphate dehydrogenase | D-Erythrose 4-phosphate + H2O + NAD+ <=> 4-Phospho-D-erythronate + 2 H+ + NADH | cytosol | 1.2.1.72 | WP_091535613.1 | -
PERD: Erythronate 4-phosphate (4per) dehydrogenase | 4-Phospho-D-erythronate + NAD+ <=> H+ + NADH + 2-Oxo-3-hydroxy-4-phosphobutanoate | cytosol | 1.1.1.290 | - | -
FADRx: FAD reductase | FAD + H+ + NADH => FADH2 + NAD+ | cytosol | 1.5.1.45 | WP_091530757.1 | -
GDPDPK: GDP diphosphokinase | ATP + GDP => AMP + H+ + Guanosine 3',5'-bis(diphosphate) | cytosol | 2.7.6.5 | WP_091534837.1 | -
PPGPPDP: Guanosine-3',5'-bis(diphosphate) 3'-diphosphatase | H2O + Guanosine 3',5'-bis(diphosphate) => GDP + Diphosphate | cytosol | 3.1.7.2 | WP_091531590.1 or WP_091534837.1 | -
GTHRDHpp: Glutathione hydralase (periplasmic) | Reduced glutathione + H2O => Cys-Gly + L-Glutamate | periplasm | 3.4.19, 3.4.19.13 | WP_091535465.1 | -
GTPCI: GTP cyclohydrolase I | GTP + H2O => 2-Amino-4-hydroxy-6-(erythro-1,2,3-trihydroxypropyl)dihydropteridine triphosphate + Formate + H+ | cytosol | 3.5.4.16 | WP_091531689.1 or WP_091534555.1 | -
DNTPPA: Dihydroneopterin triphosphate pyrophosphatase | 2-Amino-4-hydroxy-6-(erythro-1,2,3-trihydroxypropyl)dihydropteridine triphosphate + H2O => Dihydroneopterin monophosphate + H+ + Diphosphate | cytosol | 3.6.1.67 | WP_091530243.1 or WP_091533538.1 or WP_091535010.1 or WP_091535293.1 | -
DNMPPA: Dihydroneopterin monophosphate dephosphorylase | Dihydroneopterin monophosphate + H2O => Dihydroneopterin + Phosphate | cytosol | 3.6.1.- | WP_091533538.1 or WP_091535293.1 | -
DHNPA2r: Dihydroneopterin aldolase reversible | Dihydroneopterin <=> 6-hydroxymethyl dihydropterin + Glycolaldehyde | cytosol | 4.1.2.25 | WP_091529715.1 | -
HPPK2: 6-hydroxymethyl-dihydropterin pyrophosphokinase | 6-hydroxymethyl dihydropterin + ATP => 6-hydroxymethyl-dihydropterin pyrophosphate + AMP + H+ | cytosol | 2.7.6.3 | WP_091530904.1 | -
GTPCII2: GTP cyclohydrolase II (25drapp) | GTP + 3 H2O => 2,5-Diamino-6-(ribosylamino)-4-(3H)-pyrimidinone 5'-phosphate + Formate + 2 H+ + Diphosphate | cytosol | 3.5.4.25 | WP_091531381.1 or WP_091532891.1 | -
DHPPDA2: Diaminohydroxyphosphoribosylaminopryrimidine deaminase (25drapp) | 2,5-Diamino-6-(ribosylamino)-4-(3H)-pyrimidinone 5'-phosphate + H+ + H2O => 5-Amino-6-(5'-phosphoribosylamino)uracil + Ammonium | cytosol | 3.5.4.26 | WP_091532887.1 | -
APRAUR: 5-amino-6-(5-phosphoribosylamino)uracil reductase | 5-Amino-6-(5'-phosphoribosylamino)uracil + H+ + NADPH => 5-Amino-6-(5'-phosphoribitylamino)uracil + NADP+ | cytosol | 1.1.1.193 | WP_091532887.1 | -
PMDPHT: Pyrimidine phosphatase | 5-Amino-6-(5'-phosphoribitylamino)uracil + H2O => 4-(1-D-Ribitylamino)-5-aminouracil + Phosphate | cytosol | 3.1.3.- | - | -
GTPDPK: GTP diphosphokinase | ATP + GTP => AMP + Guanosine 3'-diphosphate 5'-triphosphate + H+ | cytosol | 2.7.6.5 | - | -
GDPTPDP: Guanosine 3'-diphosphate 5'-triphosphate 3'-diphosphatase | Guanosine 3'-diphosphate 5'-triphosphate + H2O => GTP + Diphosphate | cytosol | 3.1.7.2 | WP_091531590.1 or WP_091534837.1 | -
GTPDPDP: Guanosine-5'-triphosphate,3'-diphosphate diphosphatase | Guanosine 3'-diphosphate 5'-triphosphate + H2O => H+ + Phosphate + Guanosine 3',5'-bis(diphosphate) | cytosol | 3.6.1.40 | WP_091529748.1 | -
HMPK1: Hydroxymethylpyrimidine kinase (ATP) | 4-Amino-5-hydroxymethyl-2-methylpyrimidine + ATP => 4-Amino-2-methyl-5-phosphomethylpyrimidine + ADP + H+ | cytosol | 2.7.1.49 | WP_091534774.1 or WP_091534776.1 | -
ICHORS: Isochorismate synthase | Chorismate <=> Isochorismate | cytosol | 5.4.4.2 | - | -
IPDPS: 1-hydroxy-2-methyl-2-(E)-butenyl 4-diphosphate reductase (ipdp) | H+ + 1-hydroxy-2-methyl-2-(E)-butenyl 4-diphosphate + NADH => H2O + Isopentenyl diphosphate + NAD+ | cytosol | 1.17.1.2 | WP_091531002.1 or WP_091535721.1 | -
LIPOCT: Lipoyl(octanoyl) transferase | H+ + Octanoyl-ACP (n-C8:0ACP) => Acyl carrier protein + Octanoate (protein bound) | cytosol | - | WP_091533079.1 | -
LIPOS: Lipoate synthase | [4Fe-4S] iron-sulfur cluster + 2 S-Adenosyl-L-methionine + H+ + NAD+ + Octanoate (protein bound) => [2Fe-2S] iron-sulfur cluster + 2 5'-Deoxyadenosine + 2 Fe2+ + Lipoate (protein bound) + 2 L-Methionine + NADH | cytosol | - | WP_091535684.1 | -
BTS5: Biotin synthase | [2Fe-2S] iron-sulfur cluster + S-Adenosyl-L-methionine + Dethiobiotin => [2Fe-1S] desulfurated iron-sulfur cluster + Biotin + 5'-Deoxyadenosine + H+ + L-Methionine | cytosol | - | WP_091534828.1 | -
S2FE2SR: SUF [2Fe-2S] regeneration | [2Fe-1S] desulfurated iron-sulfur cluster + ATP + H2O + SufBCD scaffold complex + SufSE with bound sulfur => ADP + 5 H+ + Phosphate + SufBCD with bound [2Fe-2S] cluster + SufSE sulfur acceptor complex | cytosol | - | WP_091529904.1 and WP_091532841.1 and WP_091532843.1 and WP_091532845.1 and WP_091532847.1 | -
S2FE2SS2: SUF [2Fe-2S] Synthesis II | ATP + FADH2 + 2 Fe2+ + H2O + SufBCD with bound [2Fe-2S] cluster + 2 SufSE with bound sulfur => ADP + FAD + 7 H+ + Phosphate + SufBCD with two bound [2Fe-2S] clusters + 2 SufSE sulfur acceptor complex | cytosol | - | - | -
S4FE4SR: SUF [4Fe-4S] Reduction | FADH2 + 2 H+ + SufBCD with two bound [2Fe-2S] clusters => FAD + SufBCD with bound [4Fe-4S] cluster | cytosol | - | WP_091532843.1 and WP_091532845.1 and WP_091532847.1 | -
S4FE4ST: SUF [4Fe-4S] Transfer | 4 H+ + SufBCD with bound [4Fe-4S] cluster => [4Fe-4S] iron-sulfur cluster + SufBCD scaffold complex | cytosol | - | - | -
SCYSDS: SUF Cysteine desulfuration | L-Cysteine + SufSE sulfur acceptor complex => L-Alanine + SufSE with bound sulfur | cytosol | - | WP_091529904.1 and WP_091532841.1 | -
MOHMT: 3-methyl-2-oxobutanoate hydroxymethyltransferase | 3-Methyl-2-oxobutanoate + H2O + 5,10-Methylenetetrahydrofolate => 2-Dehydropantoate + 5,6,7,8-Tetrahydrofolate | cytosol | 2.1.2.11 | WP_091530908.1 | -
DPR: 2-dehydropantoate 2-reductase | 2-Dehydropantoate + H+ + NADPH => NADP+ + (R)-Pantoate | cytosol | 1.1.1.169 | WP_091532405.1 | -
NADDP: NAD diphosphatase | H2O + NAD+ => AMP + 2 H+ + NMN | cytosol | 3.6.1.9 | WP_091531699.1 | -
NMNAT: Nicotinamide-nucleotide adenylyltransferase | ATP + H+ + NMN => NAD+ + Diphosphate | cytosol | 2.7.7.18 | - | -
NADK: NAD kinase | ATP + NAD+ => ADP + H+ + NADP+ | cytosol | 2.7.1.23 | WP_091532794.1 | -
NADS1: NAD synthase (nh3) | ATP + Deamino-NAD+ + Ammonium => AMP + H+ + NAD+ + Diphosphate | cytosol | 6.3.1.5 | WP_091532125.1 | -
PYDXK: Pyridoxal kinase | ATP + Pyridoxal => ADP + H+ + Pyridoxal 5'-phosphate | cytosol | 2.7.1.35 | - | -
RNMK: Ribosylnicotinamide kinase | ATP + N Ribosylnicotinamide C11H15N2O5 => ADP + H+ + NMN | cytosol | 2.7.1.22 | WP_091535923.1 | -
SUCBZS: O-succinylbenzoate-CoA synthase | 2-Succinyl-6-hydroxy-2,4-cyclohexadiene-1-carboxylate => H2O + O-Succinylbenzoate | cytosol | 4.2.1.113 | - | -
SUCBZL: O-succinylbenzoate-CoA ligase | ATP + CoA + O-Succinylbenzoate => AMP + Diphosphate + O-Succinylbenzoyl-CoA | cytosol | 6.2.1.26 | WP_091535176.1 | -
DHNCOAS: 1,4-dihydroxy-2-napthoyl-CoA synthase | H+ + O-Succinylbenzoyl-CoA => 1,4-dihydroxy-2-napthoyl-CoA + H2O | cytosol | - | - | -
DHNCOAT: 1,4-dihydroxy-2-napthoyl-CoA thioesterase | 1,4-dihydroxy-2-napthoyl-CoA + H2O => CoA + 1,4-Dihydroxy-2-naphthoate + H+ | cytosol | - | WP_091531226.1 | -
TYRL: Tyrosine lyase | S-Adenosyl-L-methionine + NADPH + L-Tyrosine => P-Cresol + 5'-Deoxyadenosine + Dehydroglycine + H+ + L-Methionine + NADP+ | cytosol | 4.1.99.19 | WP_091533559.1 | -